One subsystem of phaeogem Ectocarpus subulatus, a genome-scale metabolic model of Ectocarpus subulatus: 4 reactions and 7 genes.

1. L-Glutamate:NAD+ oxidoreductase (deaminating)
   NAD(P)+ + H2O + L-glutamate <=> NAD(P)H + 2-oxoglutarate + ammonium + H+  (cytosol)
   Genes: (EsuBft717_3) or (EsuBft45_15)

2. Ornithine--oxo-glutarate aminotransferase
   L-ornithine + 2-oxoglutarate <=> L-glutamate + L-glutamate-5-semialdehyde  (cytosol)
   Genes: EsuBft610_5

3. ATP:L-glutamate 5-phosphotransferase
   L-glutamate + ATP => γ-L-glutamyl 5-phosphate + ADP  (cytosol)
   Genes: (EsuBft1017_6) or (EsuBft1740_4) or (EsuBft1017_7) or (EsuBft53_11)

4. L-Glutamate-5-semialdehyde:NADP+ 5-oxidoreductase (phosphorylationg)
   γ-L-glutamyl 5-phosphate + NADPH + H+ => L-glutamate-5-semialdehyde + phosphate + NADP+  (cytosol)
   Genes: (EsuBft1017_6) or (EsuBft1017_7)

Subsystem: L-ornithine biosynthesis II